A KEGG organism pathway
Organism: Pandoraea commovens (Prokaryotes > Bacteria > Betaproteobacteria > Pandoraea)
Derived from the reference map by orthology, which does not show that the pathway is active here.

## Reactions
- Hydrogen selenide => Selenophosphoric acid. ATP + Hydrogen selenide + H2O <=> AMP + Selenophosphoric acid + Orthophosphate (R03595, EC 2.7.9.3). Catalysed by selenide, water dikinase: selD (NTU39_18925).
- L-Seryl-tRNA(Sec) + Selenophosphoric acid => L-Selenocysteinyl-tRNA(Sec). L-Seryl-tRNA(Sec) + Selenophosphoric acid <=> L-Selenocysteinyl-tRNA(Sec) + Orthophosphate (R08219, EC 2.9.1.1). Catalysed by L-seryl-tRNA(Ser) seleniumtransferase: selA (NTU39_09045).
- Selenate => Adenylyl selenate. ATP + Selenate <=> Diphosphate + Adenylyl selenate (R04929, EC 2.7.7.4). Catalysed by sulfate adenylyltransferase subunit 1: NTU39_07075; sulfate adenylyltransferase subunit 2: cysD (NTU39_07070).
- L-Selenocystathionine => Selenohomocysteine. L-Selenocystathionine + H2O <=> Selenohomocysteine + Ammonia + Pyruvate (R04941, EC 4.4.1.13). Catalysed by cysteine-S-conjugate beta-lyase: metC (NTU39_00725), NTU39_15800.
- Selenohomocysteine => L-Selenomethionine. Selenohomocysteine + 5-Methyltetrahydropteroyltri-L-glutamate <=> L-Selenomethionine + Tetrahydropteroyltri-L-glutamate (R09365, EC 2.1.1.13, 2.1.1.14). Catalysed by 5-methyltetrahydrofolate--homocysteine methyltransferase: metH (NTU39_02555), NTU39_02560; 5-methyltetrahydropteroyltriglutamate--homocysteine methyltransferase: NTU39_04535, metE (NTU39_12955).
- L-Selenomethionine => Selenomethionyl-tRNA(Met). ATP + L-Selenomethionine + tRNA(Met) <=> AMP + Diphosphate + Selenomethionyl-tRNA(Met) (R04773, EC 6.1.1.10). Catalysed by methionyl-tRNA synthetase: metG (NTU39_07470).
- Selenite => Hydrogen selenide. Hydrogen selenide + 3 NADP+ + 3 H2O <=> Selenite + 3 NADPH + 5 H+ (R03596, EC 1.8.1.9). Catalysed by thioredoxin reductase (NADPH): trxB (NTU39_07630).
- Methylselenic acid => Methaneselenol. 2 NADPH + 2 H+ + Methylselenic acid <=> 2 NADP+ + 2 H2O + Methaneselenol (R09372, EC 1.8.1.9). Catalysed by thioredoxin reductase (NADPH): trxB.

Name of this pathway: Selenocompound metabolism - Pandoraea commovens
KEGG pathway pcom00450
Class: Metabolism > Metabolism of other amino acids
